Organism: Fregata magnificens. Proteins placed by automatic annotation (unreviewed entries).

Member: dihydropyrimidine dehydrogenase (NADP(+)) (EC 1.3.1.2). Genes: Dpyd (FREMAG_R09637, A0A850VKA0)
  5,6-dihydrouracil + NADP(+) = uracil + NADPH + H(+) [RHEA:18093]
  5,6-dihydrothymine + NADP(+) = thymine + NADPH + H(+) [RHEA:58284]

Pathway: beta-alanine biosynthesis (amino-acid biosynthesis) in Fregata magnificens.
